monoacylglycerol metabolism (yeast) in Saccharina japonica
Subsystem of sjapgem S.japonica carotenoid curated, a genome-scale metabolic model of Saccharina japonica. It holds 4 reactions and 20 genes.

1. acylglycerol lipase (RXN-15088)
   2-oleoylglycerol + H2O => glycerol + oleate + H+  (cytosol)
   Genes: (SJ18663) or (SJ19199) or (SJ01235) or (SJ07752) or (SJ15654) or (SJ03481) or (SJ16427) or (SJ02790) or (SJ22328) or (SJ11012)

2. acylglycerol lipase (RXN-15089)
   1-oleoyl-sn-glycerol + H2O => glycerol + oleate + H+  (cytosol)
   Genes: (SJ18663) or (SJ01235) or (SJ19199) or (SJ07752) or (SJ03481) or (SJ15654) or (SJ16427) or (SJ02790) or (SJ22328) or (SJ11012)

3. 2-monoacylglycerol acyltransferase (RXN-15090)
   2-oleoylglycerol + oleoyl-CoA => 1,2-dioleoylglycerol + CoA  (cytosol)
   Genes: (SJ21602) or (SJ05842) or (SJ12177) or (SJ06491) or (SJ12530) or (SJ01916) or (SJ05717) or (SJ18627)

4. diacylglycerol kinase (RXN-15091)
   2-oleoylglycerol + CTP => H+ + CDP + 1-oleyl-2-lyso-phosphatidate  (cytosol)
   Genes: (SJ12148) or (SJ12057)